A KEGG organism pathway
Organism: Parathermosynechococcus lividus (Prokaryotes > Bacteria > Cyanobacteriota > Parathermosynechococcus)
Projected from a reference pathway through KEGG orthologs, so not all of it need apply to this organism.

Reactions
1D-myo-Inositol 3-phosphate => myo-Inositol. 1D-myo-Inositol 3-phosphate + H2O <=> myo-Inositol + Orthophosphate (R01187, EC 3.1.3.25). Catalysed by myo-inositol-1(or 4)-monophosphatase: BRW62_09060, BRW62_04785.
Inositol 1-phosphate => myo-Inositol. Inositol 1-phosphate + H2O <=> myo-Inositol + Orthophosphate (R01185, EC 3.1.3.25). Catalysed by myo-inositol-1(or 4)-monophosphatase: BRW62_09060, BRW62_04785.
Glycerone phosphate => D-Glyceraldehyde 3-phosphate. D-Glyceraldehyde 3-phosphate <=> Glycerone phosphate (R01015, EC 5.3.1.1). Catalysed by triosephosphate isomerase (TIM): BRW62_05725.
myo-Inositol 4-phosphate => myo-Inositol. myo-Inositol 4-phosphate + H2O <=> myo-Inositol + Orthophosphate (R01186, EC 3.1.3.25). Catalysed by myo-inositol-1(or 4)-monophosphatase: BRW62_09060, BRW62_04785.

This pathway is Inositol phosphate metabolism - Parathermosynechococcus lividus.
KEGG pathway slw00562
Class: Metabolism > Carbohydrate metabolism
